glycolysis I (from glucose 6-phosphate)

Organism: Chromochloris zofingiensis
Source: CzofingiensisCyc enzyme list, placed on PMN pathways by enzyme name (computationally predicted pathway/genome database)

Identifier: GLYCOLYSIS
Synonyms: Embden-Meyerhof pathway; Embden-Meyerhof-Parnas pathway; EMP pathway; glycolysis (plastidic)
Pathway class: Glycolysis
Linked pathways: pyruvate -> pyruvate decarboxylation to acetyl CoA -> Amino Acid Biosynthesis; 3-phospho-D-glycerate -> L-serine biosynthesis I; β-D-fructofuranose 6-phosphate -> D-allose degradation -> D-mannose degradation -> D-sorbitol degradation II
Evidence in the reference record: experimental

Summary (from the reference record of this pathway):
General Information: The glycolysis pathway represented here is also known as the 'Embden-Meyerhof-Parnas pathway'. First identified in yeast cells and mammalian tissue, it is now also seen as the 'central' metabolic pathway in plants, and can be found, if at least in part, in all organisms. Glycolysis has evolved as a catabolic anaerobic pathway that fulfills two essential functions: i) it oxidizes hexoses to generate ATP, reductants and pyruvate, and ii) it is an amphibolic pathway (pathway that involves both catabolism and anabolism) because it can reversibly produce hexoses from various low-molecular weight molecules. The ultimate purpose of the pathway is to convert carbon in its reduced form in storage carbohydrates (e.g. glycogen, starch and simpler carbohydrates such as sucrose, D-glucose and D-galactose). In plants, glycolysis is the predominant pathway fueling respiration (see TCA cycle II (plants and fungi)) because, unlike animal mitochondria, plant mitochondria rarely respire fatty acids. In plants, this pathway occurs in two different subcellular locations: the cytosol and plastids, which are the sites of sucrose degradation III (sucrose invertase) and starch degradation I, respectively. Whereas the plastidic glycolysis pathway (this pathway) is identical to the conventional microbial glycolysis, the cytosolic pathway (see glycolysis IV (plant cytosol)) is slightly modified. These pathways can interact with one another though the action of highly selective transporters present in the inner plastid envelope. In chloroplasts in the dark, as well as in plastids of non-photosynthetic tissues, the primary function of glycolysis I (from glucose 6-phosphate) is the degradation of starch to generate carbon skeletons, reductants and ATP for anabolic pathways such as that of fatty acid biosynthesis initiation I via pyruvate decarboxylation to acetyl CoA. In the cytosol, the same products are generated from the degradation of sucrose via glycolysis IV (plant cytosol). In developing oil seeds, phosphoenoylpyruvate derived from glycolysis IV (plant cytosol) is transported from the cytosol to plastids, where it is further converted to pyruvate then acetyl-CoA to fuel fatty acid and oil biosynthesis[PMID 17892448, 17557808]. The pathway starts with β-D-glucose 6-phosphate, which is made available from a variety of sources (in the plant plastids, it results from starch degradation I). The first committed step of glycolysis is the reversible conversion of β-D-glucose 6-phosphate into β-D-fructofuranose 6-phosphate by an hexose phosphate isomerase, which changes the pyranose configuration of glucose into the furanose configuration of fructose. The second step is catalyzed by a phosphofructokinase in the presence of ATP; this step is irreversible (in the cytosol of plants, see sucrose degradation III (sucrose invertase), an alternative enzyme uses diphosphate instead of ATP). The third step is catalyzed by an aldolase which cleaves fructose 1,6-bisphosphate into interconvertable (they are keto-enol tautomers) two three-carbon fragments: D-glyceraldehyde 3-phosphate and dihydroxyacetone phosphate. The interconversion of these tautomers is facilitated by a triose phosphate isomerase. The following reaction, which adds one phosphate residue to D-glyceraldehyde 3-phosphate to form 1,3-bisphospho-D-glycerate, is freely reversible and requires NAD+ and phosphate. The next step releases one molecule of ATP during the conversion of 1,3-bisphospho-D-glycerate into 3-phospho-D-glycerate by a Mg2+-dependent glyceraldehyde-3-phosphate kinase. The next step requires little energy change and leads to the reversible transfer of a phosphate group from the 3- to the 2-hydroxyl group of glycerate, leading to the formation of 2-phospho-D-glycerate. The removal of a molecule of water by an enolase in the presence of Mg2+ converts 2-phospho-D-glycerate into phosphoenolpyruvate (PEP). The final step of glycolysis involves the ketolization of PEP to pyruvate by a pyruvate kinase, leading to the release of a molecule of ATP. Note on the sucrose-starch relationship: Sucrose and starch biosyntheses are compartmentalized. Sucrose is synthesized in the cytosol, whereas starch is produced in the plastids. The two metabolic route intersect however at the level of 3-phospho-D-glycerate, which can be translocated across the chloroplast membrane via a 3PGA/Pi translocator.

Reactions in order:
1. an [HPr protein]-Nπ-phospho-L-histidine [in] + D-glucopyranose [out] => D-glucopyranose 6-phosphate [in] + an [HPr]-L-histidine [in] (EC 2.7.1.199; TRANS-RXN-157; location: inner membrane (sensu Gram-negative Bacteria))
   no enzyme is linked to this step in the database
2. α-D-glucose 6-phosphate <=> β-D-fructofuranose 6-phosphate (EC 5.3.1.9; PGLUCISOM-RXN)
   enzyme: glucose-6-phosphate isomerase, encoded by Cz01g30020
3. ATP + β-D-fructofuranose 6-phosphate => H+ + ADP + β-D-fructofuranose 1,6-bisphosphate (EC 2.7.1.11; 6PFRUCTPHOS-RXN)
   enzyme: 6-phosphofructokinase, encoded by Cz09g25120, Cz07g13120, Cz16g11260, Cz01g43160
4. β-D-fructofuranose 1,6-bisphosphate <=> glycerone phosphate + D-glyceraldehyde 3-phosphate (EC 4.1.2.13; F16ALDOLASE-RXN)
   enzyme: fructose-bisphosphate aldolase, encoded by Cz05g37140, Cz03g06040, Cz03g06050, Cz03g13070, Cz06g07090
5. glycerone phosphate <=> D-glyceraldehyde 3-phosphate (EC 5.3.1.1; TRIOSEPISOMERIZATION-RXN)
   enzyme: triose-phosphate isomerase, encoded by Cz06g17270
6. D-glyceraldehyde 3-phosphate + phosphate + NAD+ <=> H+ + 3-phospho-D-glyceroyl phosphate + NADH (EC 1.2.1.12; GAPOXNPHOSPHN-RXN)
   enzyme: glyceraldehyde-3-phosphate dehydrogenase, encoded by Cz05g34160, Cz11g09290
   follows step 4
7. 3-phospho-D-glyceroyl phosphate + ADP <=> 3-phospho-D-glycerate + ATP (EC 2.7.2.3; PHOSGLYPHOS-RXN)
   enzyme: phosphoglycerate kinase, encoded by Cz07g32010, Cz16g19260
8. 3-phospho-D-glycerate <=> 2-phospho-D-glycerate (EC 5.4.2.11; RXN-15513)
   enzyme: phosphoglycerate mutase, encoded by Cz14g01200, Cz01g38050, Cz06g01110
9. 2-phospho-D-glycerate <=> phosphoenolpyruvate + H2O (EC 4.2.1.11; 2PGADEHYDRAT-RXN)
   enzyme: enolase, encoded by Cz05g10010
10. H+ + phosphoenolpyruvate + ADP => pyruvate + ATP (EC 2.7.1.40; PEPDEPHOS-RXN)
   enzyme: pyruvate kinase, encoded by Cz14g14130, Cz01g21060, Cz16g00040, Cz10g06190, Cz15g09100, UNPLg00362, Cz04g17040, Cz08g12170, Cz04g17050

Alternative and reverse reactions (not steps of the forward route):
- reverse (gluconeogenic) reaction: β-D-fructofuranose 1,6-bisphosphate + H2O => β-D-fructofuranose 6-phosphate + phosphate (EC 3.1.3.11; F16BDEPHOS-RXN; location: periplasm (sensu Gram-negative Bacteria), cytosol)
   enzyme: fructose-1,6-bisphosphatase, encoded by Cz04g03070, Cz01g04250, Cz05g01180
- reverse (gluconeogenic) reaction: H2O + pyruvate + ATP <=> 2 H+ + phosphate + phosphoenolpyruvate + AMP (EC 2.7.9.2; PEPSYNTH-RXN)
   no enzyme is linked to this step in the database
- alternative to step 8: 3-phospho-D-glycerate <=> 2-phospho-D-glycerate (EC 5.4.2.12; 3PGAREARR-RXN)
   enzyme: 2,3-bisphosphoglycerate-independent phosphoglycerate mutase, encoded by Cz04g11130, Cz09g03220

Genes (33): Cz04g03070, Cz01g04250, Cz05g01180, Cz01g30020, Cz09g25120, Cz07g13120, Cz16g11260, Cz01g43160, Cz05g37140, Cz03g06040, Cz03g06050, Cz03g13070, Cz06g07090, Cz06g17270, Cz05g34160, Cz11g09290, Cz07g32010, Cz16g19260, Cz14g01200, Cz01g38050, Cz06g01110, Cz04g11130, Cz09g03220, Cz05g10010, Cz14g14130, Cz01g21060, Cz16g00040, Cz10g06190, Cz15g09100, UNPLg00362, Cz04g17040, Cz08g12170, Cz04g17050
